(S)-allantoin degradation in Vibrio aquimaris

Class: Nitrogen metabolism. Proteins placed by automatic annotation (unreviewed entries).

Sub-pathway: (S)-ureidoglycolate from allantoate (aminidohydrolase route)
Step 1 of 1: allantoicase (EC 3.5.3.4). Genes: alc (FIV01_18750, A0A5P9CQA9)
  allantoate + H2O = (S)-ureidoglycolate + urea [RHEA:11016]
